Organism: Ewingella americana B6-1, genome GCF_014233485.1 (Gammaproteobacteria); 9 of 11 orthologous groups of one pathway present.

- ThiC, 4-amino-2-methyl-5-hydroxymethylpyrimidine (HMP) synthase ThiC (COG0422; EC 4.1.99.17): GXP68_RS19770 (WP_236942700.1, 652 aa)
  5-amino-1-(5-phospho-beta-D-ribosyl)imidazole + S-adenosyl-L-methionine = 4-amino-2-methyl-5-(phosphooxymethyl)pyrimidine + CO + 5'-deoxyadenosine + formate + L-methionine + 3 H(+)
- ThiD, Hydroxymethylpyrimidine/phosphomethylpyrimidine kinase (COG0351; EC 2.7.1.49;EC 2.7.4.7): GXP68_RS15390 (WP_185688337.1, 266 aa)
  4-amino-5-hydroxymethyl-2-methylpyrimidine + ATP = 4-amino-2-methyl-5-(phosphooxymethyl)pyrimidine + ADP + H(+); 4-amino-2-methyl-5-(phosphooxymethyl)pyrimidine + ATP = 4-amino-2-methyl-5-(diphosphooxymethyl)pyrimidine + ADP
- ThiS, Sulfur carrier protein ThiS (COG2104): GXP68_RS19785 (WP_185688794.1, 66 aa)
- ThiE, Thiamine monophosphate synthase (COG0352; EC 2.5.1.3): GXP68_RS19775 (WP_185688792.1, 218 aa)
  (1) 2-[(2R,5Z)-2-carboxy-4-methylthiazol-5(2H)-ylidene]ethyl phosphate + 4-amino-2-methyl-5-(diphosphooxymethyl)pyrimidine + 2 H(+) = thiamine phosphate + CO2 + diphosphate. (2) 2-(2-carboxy-4-methylthiazol-5-yl)ethyl phosphate + 4-amino-2-methyl-5-(diphosphooxymethyl)pyrimidine + 2 H(+) = thiamine phosphate + CO2 + diphosphate. (3) 4-methyl-5-(2-phosphooxyethyl)-thiazole + 4-amino-2-methyl-5-(diphosphooxymethyl)pyrimidine + H(+) = thiamine phosphate + diphosphate
- ThiI, Adenylyl- and sulfurtransferase ThiI (COG0301; EC 2.8.1.4): GXP68_RS04490 (WP_185689397.1, 482 aa)
  [ThiI sulfur-carrier protein]-S-sulfanyl-L-cysteine + a uridine in tRNA + 2 reduced [2Fe-2S]-[ferredoxin] + ATP + H(+) = [ThiI sulfur-carrier protein]-L-cysteine + a 4-thiouridine in tRNA + 2 oxidized [2Fe-2S]-[ferredoxin] + AMP + diphosphate
- ThiG, Thiazole synthase ThiGH, ThiG subunit (COG2022; EC 2.8.1.10): GXP68_RS19790 (WP_185688795.1, 261 aa)
  [ThiS sulfur-carrier protein]-C-terminal-Gly-aminoethanethioate + 2-iminoacetate + 1-deoxy-D-xylulose 5-phosphate = [ThiS sulfur-carrier protein]-C-terminal Gly-Gly + 2-[(2R,5Z)-2-carboxy-4-methylthiazol-5(2H)-ylidene]ethyl phosphate + 2 H2O + H(+)
- ThiH, 2-iminoacetate synthase ThiH (COG1060; EC 4.1.99.19): GXP68_RS19795 (WP_185690271.1, 389 aa)
  L-tyrosine + S-adenosyl-L-methionine + NADPH = 2-iminoacetate + 4-methylphenol + 5'-deoxyadenosine + L-methionine + NADP(+)
- ThiL, Thiamine monophosphate kinase (COG0611; EC 2.7.4.16): GXP68_RS04460 (WP_185689394.1, 328 aa)
  thiamine phosphate + ATP = thiamine diphosphate + ADP
- ThiM, Hydroxyethylthiazole kinase (COG2145; EC 2.7.1.50): GXP68_RS15395 (WP_185688338.1, 269 aa)
  5-(2-hydroxyethyl)-4-methylthiazole + ATP = 4-methyl-5-(2-phosphooxyethyl)-thiazole + ADP + H(+)
Not found in this genome: ThiN (COG1564), ThiR (COG1992)

Pathway or system: Thiamine biosynthesis.
